N-acetylneuraminate degradation in Enterococcus ureasiticus

Class: Amino-sugar metabolism. Proteins placed by automatic annotation (unreviewed entries).

Sub-pathway: D-fructose 6-phosphate from N-acetylneuraminate
Step 5 of 5: glucosamine-6-phosphate deaminase (EC 3.5.99.6). Genes: nagB (BCR21_05850, A0A1E5GGA0)
  alpha-D-glucosamine 6-phosphate + H2O = beta-D-fructose 6-phosphate + NH4(+) [RHEA:12172]
